MapMan bin: RNA biosynthesis > RNA polymerase I-dependent transcription > basal transcription factor (TFIa/RRN3)
Species: Lolium perenne
Database: MapMan bin assignment (PLAZA 5.0)
Identifier: 15.2.1
Parent bin: RNA biosynthesis > RNA polymerase I-dependent transcription

Genes assigned to this bin (1):
- V3.Lp_chr7_0.1G10990
